# Glycosphingolipid biosynthesis - ganglio series - Apis dorsata (giant honeybee)
KEGG pathway adr00604
Organism: Apis dorsata (giant honeybee) (Eukaryotes > Animals > Insects > Hymenoptera)
Projected from a reference pathway through KEGG orthologs, so not all of it need apply to this organism.
Only part of this genome's gene assignments is listed here.
Class: Metabolism > Glycan biosynthesis and metabolism

[Reactions]
GM1 => GM2. GM1 + H2O <=> GM2 + D-Galactose (R06010, EC 3.2.1.23). Catalysed by beta-galactosidase: 102671637.
GM2 => GM3. GM2 + H2O <=> GM3 + N-Acetyl-D-galactosamine (R06004, EC 3.2.1.52). Catalysed by hexosaminidase: Hexo1 (102678328).

[Other genes on the map]
102673157: MFS transporter, PAT family, solute carrier family 33 (acetyl-CoA transportor), member 1 [K03372; EC 2.3.1.-]
